DTDP-L-rhamnose biosynthesis in Paracidovorax cattleyae

Class: Carbohydrate biosynthesis. Proteins placed by automatic annotation (unreviewed entries).

Member: dTDP-4-dehydrorhamnose 3,5-epimerase (EC 5.1.3.13). Genes: SAMN04489708_104125 (A0A1H0MYI5)
  dTDP-4-dehydro-6-deoxy-alpha-D-glucose = dTDP-4-dehydro-beta-L-rhamnose [RHEA:16969]
Member: dTDP-4-dehydrorhamnose reductase (EC 1.1.1.133). Genes: SAMN04489708_104123 (A0A1H0MYL1), SAMN04489708_11637 (A0A1H0TRY8)
  dTDP-beta-L-rhamnose + NADP(+) = dTDP-4-dehydro-beta-L-rhamnose + NADPH + H(+) [RHEA:21796]
